A KEGG organism pathway
Organism: Trichosurus vulpecula (common brushtail) (Eukaryotes > Animals > Mammals > other Metatheria)
Projected from a reference pathway through KEGG orthologs, so not all of it need apply to this organism.

[Interactions and regulation (reference wiring, genes placed by orthology)]
- NCBP1 binds UPF1.
- NUDT21 binds CPSF6/CPSF7.
- CLP1 binds PCF11.
- The complex of FIP1L1 + CPSF3 + CPSF2 + CPSF1 + CPSF4/CPSF4L binds the complex of WDR33 + PPP1CB group (PPP1CB, PPP1CA, PPP1CC, 118847782 [PPP1C]).
- NXF1/118832968 [NXF] binds NXT2/118833048 [NXT1_2].
- SYMPK binds the complex of CSTF1 + CSTF2/118858761 [CSTF2] + CSTF3/118832507 [CSTF3].
- MSI2/DAZAP1/MSI1 binds PABPC1 group (PABPC1, PABPC4, PABPC1L, 118833140 [PABPC], 118833184 [PABPC]).
- ETF1 binds the complex of UPF1 + UPF2 + UPF3B/UPF3A.
- SMG1 binds PPP2CA group (PPP2CA, PPP2CB, PPP2R1B, PPP2R1A, PPP2R2D, PPP2R2A, PPP2R2B, PPP2R2C, PPP2R3B, PPP2R3A, PPP2R3C, PPP2R5E, PPP2R5C, PPP2R5A, PPP2R5B, PPP2R5D, 118853918 [PPP2C]) and SMG7.
- SMG1 activates UPF1 by phosphorylation and binding.
- SMG7 binds SMG5/118834778 [SMG5] and UPF1.
- SMG5/118834778 [SMG5] binds UPF1.
- PPP2CA group binds SMG5/118834778 [SMG5] and SMG6.
- SMG6 binds UPF1.
- HBS1L binds PELO.

[Genes]
- RNMT (118836173): mRNA (guanine-N7-)-methyltransferase [K00565; EC 2.1.1.56]
- ETF1 (118843087): peptide chain release factor subunit 1 [K03265]
- PPP2R1B (118837915): (RefSeq) serine/threonine-protein phosphatase 2A 65 kDa regulatory subunit A beta isoform isoform X1 [K03456]
- PPP2R1A (118838702): (RefSeq) serine/threonine-protein phosphatase 2A 65 kDa regulatory subunit A alpha isoform [K03456]
- PPP2R2D (118828850): (RefSeq) serine/threonine-protein phosphatase 2A 55 kDa regulatory subunit B delta isoform isoform X1 [K04354]
- PPP2R2A (118843077): (RefSeq) serine/threonine-protein phosphatase 2A 55 kDa regulatory subunit B alpha isoform [K04354]
- PPP2R2B (118844327): (RefSeq) serine/threonine-protein phosphatase 2A 55 kDa regulatory subunit B beta isoform [K04354]
- PPP2R2C (118853424): (RefSeq) protein phosphatase 2, regulatory subunit B, gamma isoform X1 [K04354]
- PPP2CA (118841913): (RefSeq) serine/threonine-protein phosphatase 2A catalytic subunit alpha isoform [K04382; EC 3.1.3.16]
- PPP2CB (118853145): (RefSeq) serine/threonine-protein phosphatase 2A catalytic subunit beta isoform [K04382; EC 3.1.3.16]
- 118853918: serine/threonine-protein phosphatase 2A catalytic subunit beta isoform-like [K04382; EC 3.1.3.16]
- SYMPK (118838079): symplekin [K06100]
- PPP1CB (118841873): (RefSeq) serine/threonine-protein phosphatase PP1-beta catalytic subunit [K06269; EC 3.1.3.16]
- 118847782: LOW QUALITY PROTEIN: serine/threonine-protein phosphatase PP1-alpha catalytic subunit-like [K06269; EC 3.1.3.16]
- PPP1CA (118853840): (RefSeq) serine/threonine-protein phosphatase PP1-alpha catalytic subunit [K06269; EC 3.1.3.16]
- PPP1CC (118858749): (RefSeq) serine/threonine-protein phosphatase PP1-gamma catalytic subunit [K06269; EC 3.1.3.16]
- PELO (118850905): protein pelota [K06965]
- SMG1 (118834242): serine/threonine-protein kinase SMG1 [K08873; EC 2.7.11.1]
- SMG6 (118858066): protein SMG6 [K11124; EC 3.1.-.-]
- 118834778: protein SMG5 [K11125]
- SMG5 (118846245): protein SMG5 [K11125]
- PPP2R3B (118838199): (RefSeq) serine/threonine-protein phosphatase 2A regulatory subunit B'' subunit beta isoform X1 [K11583]
- PPP2R3A (118838464): (RefSeq) serine/threonine-protein phosphatase 2A regulatory subunit B'' subunit alpha isoform X1 [K11583]
- PPP2R3C (118841753): (RefSeq) serine/threonine-protein phosphatase 2A regulatory subunit B'' subunit gamma isoform X1 [K11583]
- PPP2R5E (118828156): (RefSeq) serine/threonine-protein phosphatase 2A 56 kDa regulatory subunit epsilon isoform isoform X1 [K11584]
- PPP2R5C (118840832): (RefSeq) serine/threonine-protein phosphatase 2A 56 kDa regulatory subunit gamma isoform isoform X1 [K11584]
- PPP2R5A (118845697): (RefSeq) serine/threonine-protein phosphatase 2A 56 kDa regulatory subunit alpha isoform [K11584]
- PPP2R5B (118853520): (RefSeq) serine/threonine-protein phosphatase 2A 56 kDa regulatory subunit beta isoform [K11584]
- PPP2R5D (118856461): (RefSeq) serine/threonine-protein phosphatase 2A 56 kDa regulatory subunit delta isoform [K11584]
- 118829899: ATP-dependent RNA helicase UAP56/SUB2 [K12812; EC 5.6.2.7]
- DDX39B (118856146): ATP-dependent RNA helicase UAP56/SUB2 [K12812; EC 5.6.2.7]
- ACIN1 (118828442): apoptotic chromatin condensation inducer in the nucleus [K12875]
- 118844274: RNA-binding protein 8A [K12876]
- RBM8A (118857194): RNA-binding protein 8A [K12876]
- MAGOH (118847848): protein mago nashi [K12877]
- 118847827: THO complex subunit 4-like [K12881]
- NCBP1 (118834055): nuclear cap-binding protein subunit 1 [K12882]
- EIF4A3 (118847486): ATP-dependent RNA helicase [K13025; EC 5.6.2.7]
- 118831287: RNA-binding protein FUS [K13098]
- FUS (118833679): RNA-binding protein FUS [K13098]
- PNN (118843855): pinin [K13114]
- 118833140: polyadenylate-binding protein [K13126]
- 118833184: polyadenylate-binding protein [K13126]
- PABPC1 (118834598): polyadenylate-binding protein [K13126]
- PABPC4 (118838030): polyadenylate-binding protein [K13126]
- PABPC1L (118841870): polyadenylate-binding protein [K13126]
- SRRM1 (118835685): serine/arginine repetitive matrix protein 1 [K13171]
- 118849490: serine/arginine repetitive matrix protein 1 [K13171]
- 118855719: mRNA-capping enzyme [K13917; EC 2.7.7.50, 3.6.1.74]
- RNGTT (118857144): mRNA-capping enzyme [K13917; EC 2.7.7.50, 3.6.1.74]
- 118832968: nuclear RNA export factor [K14284]
- NXF1 (118853377): nuclear RNA export factor [K14284]
- 118833048: NTF2-related export protein 1/2 [K14285]
- NXT2 (118833075): NTF2-related export protein 1/2 [K14285]
- PYM1 (118849698): partner of Y14 and mago [K14294]
- CASC3 (118847695): protein CASC3 [K14323]
- SAP18 (118839740): histone deacetylase complex subunit SAP18 [K14324]
- RNPS1 (118830796): RNA-binding protein with serine-rich domain 1 [K14325]
- UPF1 (118848239): regulator of nonsense transcripts 1 [K14326; EC 5.6.2.5, 5.6.2.3]
- UPF2 (118850343): regulator of nonsense transcripts 2 [K14327]
- UPF3B (118832643): regulator of nonsense transcripts 3 [K14328]
- UPF3A (118847673): regulator of nonsense transcripts 3 [K14328]
- PAPOLA (118842927): poly(A) polymerase [K14376; EC 2.7.7.19]
- PAPOLG (118843768): poly(A) polymerase [K14376; EC 2.7.7.19]
- NUDT21 (118841557): cleavage and polyadenylation specificity factor subunit 5 [K14397]
- CPSF6 (118850384): cleavage and polyadenylation specificity factor subunit 6/7 [K14398]
- CPSF7 (118853154): cleavage and polyadenylation specificity factor subunit 6/7 [K14398]
- CLP1 (118855546): polyribonucleotide 5'-hydroxyl-kinase [K14399; EC 2.7.1.78]
- PCF11 (118836102): pre-mRNA cleavage complex 2 protein Pcf11 [K14400]
- CPSF1 (118844221): cleavage and polyadenylation specificity factor subunit 1 [K14401]
- CPSF2 (118828132): cleavage and polyadenylation specificity factor subunit 2 [K14402]
- CPSF3 (118843722): cleavage and polyadenylation specificity factor subunit 3 [K14403; EC 3.1.27.-]
- CPSF4 (118833787): cleavage and polyadenylation specificity factor subunit 4 [K14404]
- CPSF4L (118846998): cleavage and polyadenylation specificity factor subunit 4 [K14404]
- FIP1L1 (118852905): pre-mRNA 3'-end-processing factor FIP1 [K14405]
- CSTF1 (118843046): cleavage stimulation factor subunit 1 [K14406]
- CSTF2 (118832723): cleavage stimulation factor subunit 2 [K14407]
- 118858761: cleavage stimulation factor subunit 2 [K14407]
- 118832507: cleavage stimulation factor subunit 3 [K14408]
- CSTF3 (118853385): cleavage stimulation factor subunit 3 [K14408]
- SMG7 (118846085): protein SMG7 [K14409]
- MSI2 (118846438): RNA-binding protein Musashi [K14411]
- DAZAP1 (118846888): RNA-binding protein Musashi [K14411]
- MSI1 (118856035): RNA-binding protein Musashi [K14411]
- HBS1L (118856181): elongation factor 1 alpha-like protein [K14416]
- WDR33 (118837414): polyadenylation factor subunit 2 [K15542]
- 118842981: ATP-dependent RNA helicase DDX19B-like [K18655; EC 5.6.2.7]
- GLE1 (118845033): nucleoporin GLE1 [K18723]
- TARDBP (118838382): TAR DNA-binding protein 43 [K23600]

Name of this pathway: mRNA surveillance pathway - Trichosurus vulpecula (common brushtail)
KEGG pathway tvp03015
Class: Genetic Information Processing > Translation
